Integrin signaling - Amphiprion ocellaris (clown anemonefish)
KEGG pathway aoce04518
Organism: Amphiprion ocellaris (clown anemonefish) (Eukaryotes > Animals > Fishes > other Teleostei)
Projected from a reference pathway through KEGG orthologs, so not all of it need apply to this organism.

Interactions and regulation (reference wiring, genes placed by orthology)
* lamc3 group (lamc3, lama2, lama1, lama5, lama4, lamb1b, lamb1a, lamb2l, lamb2, lamb3, lamc1, lamc2, 111583399 [LAMA1_2], 111579929 [LAMA3_5]) activates the complex of itgb1a/111567785 [ITGB1] + itga3b/111583436 [ITGA3].
* vcam1b activates the complex of itga9 + itgb1a/111567785 [ITGB1].
* fn1b/111578352 [FN1] activates the complex of itgb1a/111567785 [ITGB1] + itga5/111588666 [ITGA5].
* fn1b/111578352 [FN1] activates the complex of itgav + itgb1a/111567785 [ITGB1].
* col1a2 group (col1a2, col1a1b, col1a1a, col2a1a, col2a1b, col4a2, col4a1, col4a3, col4a6, col4a5, col4a4, col6a4a, col6a2, col9a1b, col9a2, col9a3, col9a1a, 111572759 [COL4A], 129349812 [COL4A], 111571307 [COL6A], 111576319 [COL6A], 111588579 [COL6A], 111565485 [COL9A]) activates the complex of itgb1a/111567785 [ITGB1] + itga1.
* lamc3 group activates the complex of itgb1a/111567785 [ITGB1] + itga1.
* col1a2 group activates the complex of itga2.2 + itgb1a/111567785 [ITGB1].
* lamc3 group activates the complex of itga2.2 + itgb1a/111567785 [ITGB1].
* chad activates the complex of itga2.2 + itgb1a/111567785 [ITGB1].
* reln activates the complex of itgb1a/111567785 [ITGB1] + itga3b/111583436 [ITGA3].
* thbs2a group (thbs2a, comp, thbs3a, thbs4a, thbs4b, thbs1b, 111568274 [THBS2S], 111588169 [THBS1]) activates the complex of itgb1a/111567785 [ITGB1] + itga3b/111583436 [ITGA3].
* lamc3 group activates the complex of itgb1a/111567785 [ITGB1] + itga6a/111576800 [ITGA6]/111581177 [ITGA6].
* tncb group (tncb, tnn, tnca, tnr, 111580937 [TN]) activates the complex of itga9 + itgb1a/111567785 [ITGB1].
* vcam1b activates the complex of itgb1a/111567785 [ITGB1] + itga4.
* c3 activates the complex of 111581578 [ITGAM] + itgb2/129347289 [ITGB2].
* fga/fgb/fgg activates the complex of 111581578 [ITGAM] + itgb2/129347289 [ITGB2].
* fn1b/111578352 [FN1] activates the complex of itga8 + itgb1a/111567785 [ITGB1].
* vtnb/vtna activates the complex of itga8 + itgb1a/111567785 [ITGB1].
* tncb group activates the complex of itga8 + itgb1a/111567785 [ITGB1].
* fbn1 activates the complex of itgb1a/111567785 [ITGB1] + itga5/111588666 [ITGA5].
* thbs2a group activates the complex of itgb1a/111567785 [ITGB1] + itga5/111588666 [ITGA5].
* vtnb/vtna activates the complex of itgav + itgb1a/111567785 [ITGB1].
* vtnb/vtna activates the complex of itgav + itgb3b/111584896 [ITGB3].
* fn1b/111578352 [FN1] activates the complex of itgav + itgb3b/111584896 [ITGB3].
* vwf activates the complex of itgav + itgb3b/111584896 [ITGB3].
* col1a2 group activates the complex of itga10 + itgb1a/111567785 [ITGB1].
* col1a2 group activates the complex of itga11a/itga11b + itgb1a/111567785 [ITGB1].
* lamc3 group activates the complex of itgb1a/111567785 [ITGB1] + itga7.
* lamc3 group activates the complex of itga6a/111576800 [ITGA6]/111581177 [ITGA6] + itgb4.
* fn1b/111578352 [FN1] activates itga4.
* fn1b/111578352 [FN1] activates the complex of itgb1a/111567785 [ITGB1] + itga4.
* thbs2a group activates the complex of itgb1a/111567785 [ITGB1] + itga4.
* vcam1b activates itga4.
* c3 activates itgb2/129347289 [ITGB2].
* fga/fgb/fgg activates itgb2/129347289 [ITGB2].
* vcam1b activates itgb2/129347289 [ITGB2].
* fga/fgb/fgg activates itgb2/129347289 [ITGB2].
* The complex of npnta/111571347 [NPNT] + frem1b group (frem1b, frem2b, frem2a, frem1a) + fras1 activates the complex of itga8 + itgb1a/111567785 [ITGB1].
* fn1b/111578352 [FN1] activates itgb3b/111584896 [ITGB3].
* vwf activates itgb3b/111584896 [ITGB3].
* thbs2a group activates itgb3b/111584896 [ITGB3].
* fga/fgb/fgg activates itgb3b/111584896 [ITGB3].
* thbs2a group activates the complex of itgav + itgb3b/111584896 [ITGB3].
* vtnb/vtna activates the complex of itgav + itgb5/111575940 [ITGB5]/111578188 [ITGB5].
* fga/fgb/fgg activates the complex of itgav + itgb3b/111584896 [ITGB3].
* tgfb1a activates the complex of itgav + itgb5/111575940 [ITGB5]/111578188 [ITGB5].
* fn1b/111578352 [FN1] activates itgb2/129347289 [ITGB2].
* vtnb/vtna activates itgb3b/111584896 [ITGB3].
* fn1b/111578352 [FN1] activates the complex of itgb6 + itgav.
* tncb group activates the complex of itgb6 + itgav.
* fn1b/111578352 [FN1] activates the complex of itgb8 + itgav.
* tgfb1a activates the complex of itgb6 + itgav.
* tgfb1a activates the complex of itgb8 + itgav.
* chad group (lamc3, chad, col1a2, col1a1b, col1a1a, col2a1a, col2a1b, col4a2, col4a1, col4a3, col4a6, col4a5, col4a4, col6a4a, col6a2, col9a1b, col9a2, col9a3, col9a1a, thbs2a, comp, thbs3a, thbs4a, thbs4b, frem1b, frem2b, frem2a, frem1a, fbn1, fga, fgb, fgg, fn1b, npnta, lama2, lama1, tncb, tnn, tnca, tnr, lama5, lama4, lamb1b, lamb1a, lamb2l, lamb2, lamb3, lamc1, lamc2, reln, tgfb1a, thbs1b, c3, vcam1b, vtnb, vtna, vwf, fras1, 111572759 [COL4A], 129349812 [COL4A], 111571307 [COL6A], 111576319 [COL6A], 111588579 [COL6A], 111565485 [COL9A], 111568274 [THBS2S], 111578352 [FN1], 111571347 [NPNT], 111583399 [LAMA1_2], 111580937 [TN], 111579929 [LAMA3_5], 111588169 [THBS1], 111564883 [CDH1], 111585729 [CDH1]) activates the complex of itgb1a group (itgb1a, itgb2, itgb3b, itgb4, itgb5, itgb6, itgb8, 111567785 [ITGB1], 129347289 [ITGB2], 111584896 [ITGB3], 111575940 [ITGB5], 111578188 [ITGB5]) + itga11a group (itga11a, itga11b, itga6a, itga1, itga2.2, itga3b, itga4, itga5, itga7, itga9, zmp:0000001082, itgav, itga10, itga8, 111576800 [ITGA6], 111581177 [ITGA6], 111583436 [ITGA3], 111588666 [ITGA5], 111581578 [ITGAM]).
* The complex of itgb1a group + itga11a group activates flna group (flna, flnba, 111574650 [FLNA], 111586986 [FLNA], 111569203 [FLNB]), tln1/tln2b/tln2a, vcl/111581406 [VCL], 111571209 [PXN]/111577864 [PXN], actn1/actn4, fermt2/fermt1/fermt3b, the complex of parvaa/parvb/parvg + lims1/111575387 [LIMS1_2] + ilk/111567890 [ILK], 111567389 [PTK2]/111579833 [PTK2] and src/111577019 [SRC].
* 111571209 [PXN]/111577864 [PXN] activates actb2/111566270 [ACTB_G1]/111579826 [ACTB_G1].
* vcl/111581406 [VCL] activates actb2/111566270 [ACTB_G1]/111579826 [ACTB_G1].
* tln1/tln2b/tln2a activates actb2/111566270 [ACTB_G1]/111579826 [ACTB_G1].
* flna group activates actb2/111566270 [ACTB_G1]/111579826 [ACTB_G1].
* The complex of parvaa/parvb/parvg + lims1/111575387 [LIMS1_2] + ilk/111567890 [ILK] activates actb2/111566270 [ACTB_G1]/111579826 [ACTB_G1] and arhgef6.
* arhgef6 activates rac1 group (rac1, rac2, rac3b, 111576185 [RAC1]) and cdc42l group (cdc42l, 111571068 [CDC42], 111571073 [CDC42], 111573839 [CDC42], 111577400 [CDC42]).
* cdc42l group indirectly activates actb2/111566270 [ACTB_G1]/111579826 [ACTB_G1].
* rac1 group indirectly activates actb2/111566270 [ACTB_G1]/111579826 [ACTB_G1].
* actn1/actn4 activates actb2/111566270 [ACTB_G1]/111579826 [ACTB_G1].
* src/111577019 [SRC] activates pik3r3b group (pik3r3b, pik3r2, pik3r1, pik3cb, pik3cd, 111569137 [PIK3R1_2_3], 111573943 [PIK3R1_2_3], 111586970 [PIK3R1_2_3], 111587052 [PIK3R1_2_3], 111581473 [PIK3CA_B_D], zgc:158659, 111588464 [PIK3CA_B_D]).
* pik3r3b group indirectly activates akt2 group (akt2, akt1, akt3a, akt3b, 111584424 [AKT], 129348407 [AKT]).
* akt2 group activates mtor by phosphorylation.
* 111567389 [PTK2]/111579833 [PTK2] activates pik3r3b group.
* ilk/111567890 [ILK] inhibits gsk3ba by phosphorylation.
* ilk/111567890 [ILK] activates akt2 group by phosphorylation.
* gsk3ba inhibits ctnnb1/111573771 [CTNNB1] by phosphorylation.
* ctnnb1/111573771 [CTNNB1] indirectly activates ccnd1 group (ccnd1, ccndx, ccnd2a, ccnd3, 111584035 [CCND2]).
* egf group (egf, vegfc, vegfd, hgfa, hgfb, igf1, igf3, pdgfab, pdgfba, pgfb, pdgfd, pdgfc, vegfba, vegfaa, vegfab, 111579471 [VEGFC_D], 111588207 [PDGFA], 111583097 [PGF]) activates egfra group (egfra, erbb2, flt1, kdrl, flt4, igf1ra, igf1rb, kdr, met, pdgfra, pdgfrb, 111586710 [EGFR], 111575719 [PDGFRB], 129350537 [PDGFRB]).
* egfra group binds nck2a.
* nck2a binds lims1/111575387 [LIMS1_2].

Genes
* pik3cb (111569702): phosphatidylinositol 4,5-bisphosphate 3-kinase catalytic subunit beta isoform [K00922; EC 2.7.1.153]
* pik3cd (111573373): phosphatidylinositol 4,5-bisphosphate 3-kinase catalytic subunit delta isoform [K00922; EC 2.7.1.153]
* 111581473: phosphatidylinositol 4,5-bisphosphate 3-kinase catalytic subunit alpha isoform [K00922; EC 2.7.1.153]
* zgc:158659 (111586024): phosphatidylinositol 4,5-bisphosphate 3-kinase catalytic subunit alpha isoform [K00922; EC 2.7.1.153]
* 111588464: phosphatidylinositol 4,5-bisphosphate 3-kinase catalytic subunit alpha isoform-like [K00922; EC 2.7.1.153]
* 111573771: catenin beta 1 [K02105]
* ctnnb1 (111582161): catenin beta 1 [K02105]
* pik3r3b (111566758): phosphoinositide-3-kinase, regulatory subunit 3b (gamma) isoform X1 [K02649]
* pik3r2 (111566849): phosphatidylinositol 3-kinase regulatory subunit beta [K02649]
* 111569137: phosphatidylinositol 3-kinase regulatory subunit alpha-like isoform X1 [K02649]
* 111573943: phosphatidylinositol 3-kinase regulatory subunit gamma-like [K02649]
* pik3r1 (111582380): phosphatidylinositol 3-kinase regulatory subunit alpha isoform X1 [K02649]
* 111586970: phosphatidylinositol 3-kinase regulatory subunit alpha-like [K02649]
* 111587052: phosphatidylinositol 3-kinase regulatory subunit gamma-like [K02649]
* gsk3ba (111578103): glycogen synthase kinase-3 beta isoform X1 [K03083; EC 2.7.11.26]
* vwf (111571921): von Willebrand factor [K03900]
* fga (111563410): fibrinogen alpha chain [K03903]
* fgb (111587253): fibrinogen beta chain [K03904]
* fgg (111584322): fibrinogen gamma chain [K03905]
* c3 (111584065): complement C3 [K03990]
* egf (111588376): pro-epidermal growth factor [K04357]
* pdgfab (111562600): platelet-derived growth factor alpha polypeptide b isoform X1 [K04359]
* 111588207: platelet-derived growth factor subunit A-like [K04359]
* egfra (111573600): epidermal growth factor receptor isoform X1 [K04361; EC 2.7.10.1]
* 111586710: melanoma receptor tyrosine-protein kinase-like [K04361; EC 2.7.10.1]
* pdgfra (111569607): platelet-derived growth factor receptor alpha [K04363; EC 2.7.10.1]
* rac1 (111575366): ras-related C3 botulinum toxin substrate 1 [K04392]
* 111576185: ras-related C3 botulinum toxin substrate 1-like [K04392]
* 111571068: cell division control protein 42 homolog [K04393]
* 111571073: cell division control protein 42 homolog [K04393]
* 111573839: cell division control protein 42 homolog isoform X1 [K04393]
* 111577400: cell division control protein 42 homolog isoform X1 [K04393]
* cdc42l (111585700): cell division cycle 42, like [K04393]
* flna (111565150): filamin-A-like isoform X1 [K04437]
* 111574650: filamin-C-like [K04437]
* 111586986: filamin-C-like [K04437]
* akt2 (111566093): RAC-beta serine/threonine-protein kinase isoform X1 [K04456; EC 2.7.11.1]
* akt1 (111570511): RAC-alpha serine/threonine-protein kinase [K04456; EC 2.7.11.1]
* akt3a (111581166): RAC-gamma serine/threonine-protein kinase [K04456; EC 2.7.11.1]
* akt3b (111581655): RAC-gamma serine/threonine-protein kinase [K04456; EC 2.7.11.1]
* 111584424: RAC-beta serine/threonine-protein kinase-like [K04456; EC 2.7.11.1]
* 129348407: RAC-gamma serine\/threonine-protein kinase-like [K04456; EC 2.7.11.1]
* ccnd1 (111576239): G1/S-specific cyclin-D1 [K04503]
* thbs2a (111562962): thrombospondin-2 isoform X1 [K04659]
* 111568274: thrombospondin-2-like [K04659]
* comp (111576543): cartilage oligomeric matrix protein [K04659]
* thbs3a (111578011): thrombospondin-3a [K04659]
* thbs4a (111581619): thrombospondin-4a [K04659]
* thbs4b (111587831): thrombospondin-4-B [K04659]
* erbb2 (111577732): receptor tyrosine-protein kinase erbB-2-like isoform X1 [K05083; EC 2.7.10.1]
* igf1ra (111571920): insulin-like growth factor 1a receptor [K05087; EC 2.7.10.1]
* igf1rb (111587416): insulin-like growth factor 1b receptor [K05087; EC 2.7.10.1]
* pdgfrb (111569523): platelet-derived growth factor receptor beta [K05089; EC 2.7.10.1]
* 111575719: platelet-derived growth factor receptor beta-like [K05089; EC 2.7.10.1]
* 129350537: platelet-derived growth factor receptor beta-like isoform X1 [K05089; EC 2.7.10.1]
* flt1 (111572455): vascular endothelial growth factor receptor 1-like isoform X1 [K05096; EC 2.7.10.1]
* kdrl (111578215): vascular endothelial growth factor receptor kdr-like [K05096; EC 2.7.10.1]
* flt4 (111578770): vascular endothelial growth factor receptor 3 [K05097; EC 2.7.10.1]
* kdr (111569594): vascular endothelial growth factor receptor 2 isoform X1 [K05098; EC 2.7.10.1]
* met (111572785): hepatocyte growth factor receptor isoform X1 [K05099; EC 2.7.10.1]
* vegfba (111576385): vascular endothelial growth factor A isoform X1 [K05448]
* vegfaa (111582761): vascular endothelial growth factor A-A isoform X1 [K05448]
* vegfab (111583272): vascular endothelial growth factor Ab isoform X1 [K05448]
* vegfc (111563858): vascular endothelial growth factor C isoform X1 [K05449]
* vegfd (111566422): vascular endothelial growth factor D isoform X1 [K05449]
* 111579471: vascular endothelial growth factor C-like [K05449]
* pdgfd (111572666): platelet-derived growth factor D isoform X2 [K05450]
* pdgfc (111574994): platelet-derived growth factor C [K05450]
* igf1 (111568767): insulin-like growth factor I isoform X1 [K05459]
* igf3 (111587489): insulin-like growth factor 3 isoform X2 [K05459]
* hgfa (111563989): hepatocyte growth factor a isoform X1 [K05460]
* hgfb (111564882): hepatocyte growth factor [K05460]
* lamc1 (111584027): laminin, gamma 1 [K05635]
* lamb1b (111584438): laminin, beta 1 [K05636]
* lamb1a (111584948): laminin, beta 1 [K05636]
* lama2 (111569558): laminin subunit alpha-2 isoform X1 [K05637]
* 111583399: laminin subunit alpha-2-like [K05637]
* lama1 (111588685): laminin subunit alpha-1 isoform X1 [K05637]
* 111564883: B-cadherin-like [K05689]
* 111585729: B-cadherin-like [K05689]
* 111566270: actin, cytoplasmic 2-like [K05692]
* 111579826: actin, cytoplasmic-like [K05692]
* actb2 (111585137): actin, cytoplasmic 2 [K05692]
* actn1 (111579397): alpha-actinin-1 isoform X1 [K05699]
* actn4 (111582786): alpha-actinin-4 isoform X1 [K05699]
* vcl (111574788): vinculin isoform X1 [K05700]
* 111581406: vinculin-like isoform X1 [K05700]
* src (111566214): proto-oncogene tyrosine-protein kinase Src isoform X5 [K05704; EC 2.7.10.2]
* 111577019: proto-oncogene tyrosine-protein kinase Src-like isoform X1 [K05704; EC 2.7.10.2]
* fn1b (111564840): fibronectin 1b isoform X1 [K05717]
* 111578352: fibronectin-like [K05717]
* zmp:0000001082 (111575069): integrin alpha-D isoform X2 [K05718]
* itgb1a (111563530): integrin beta-1a isoform X1 [K05719]
* 111567785: integrin beta-1-like [K05719]
* 111567389: focal adhesion kinase 1-like isoform X1 [K05725; EC 2.7.10.2]
* 111579833: focal adhesion kinase 1-like isoform X1 [K05725; EC 2.7.10.2]
* arhgef6 (111566321): rho guanine nucleotide exchange factor 6 isoform X1 [K05729]
* 111571209: NAC-alpha domain-containing protein 1-like isoform X1 [K05760]
* 111577864: paxillin isoform X2 [K05760]
* col1a2 (111573347): collagen alpha-2(I) chain [K06236]
* col1a1b (111579186): collagen, type I, alpha 1b [K06236]
* col1a1a (111588590): collagen, type I, alpha 1a [K06236]
* col4a2 (111566596): collagen alpha-2(IV) chain isoform X1 [K06237]
* col4a1 (111566597): collagen alpha-1(IV) chain [K06237]
* col4a3 (111570955): collagen alpha-5(IV) chain [K06237]
* 111572759: collagen type IV alpha [K06237]
* col4a6 (111575408): collagen alpha-6(IV) chain isoform X1 [K06237]
* col4a5 (111575409): collagen alpha-5(IV) chain [K06237]
* col4a4 (111581561): collagen alpha-4(IV) chain [K06237]
* 129349812: collagen type IV alpha [K06237]
* col6a4a (111568263): collagen alpha-6(VI) chain isoform X1 [K06238]
* col6a2 (111571306): collagen alpha-2(VI) chain isoform X1 [K06238]
* 111571307: collagen type VI alpha [K06238]
* 111576319: collagen type VI alpha [K06238]
* 111588579: collagen type VI alpha [K06238]
* lama5 (111570251): laminin, alpha 3/5 [K06240]
* 111579929: laminin, alpha 3/5 [K06240]
* lama4 (111587139): laminin, alpha 4 [K06241]
* lamb2l (111570586): laminin, beta 2 [K06243]
* lamb2 (111584481): laminin, beta 2 [K06243]
* lamb3 (111576725): laminin, beta 3 [K06244]
* lamc2 (111580504): laminin, gamma 2 [K06246]
* lamc3 (111574776): laminin, gamma 3 [K06247]
* chad (111586068): chondroadherin [K06248]
* reln (111573651): reelin [K06249; EC 3.4.21.-]
* vtnb (111580869): vitronectin [K06251]
* vtna (111585163): vitronectin [K06251]
* tncb (111568013): tenascin [K06252]
* tnn (111568081): tenascin [K06252]
* tnca (111580151): tenascin [K06252]
* 111580937: tenascin [K06252]
* tnr (111582450): tenascin [K06252]
* tln1 (111570353): talin-1 [K06271]
* tln2b (111575450): talin-2 isoform X3 [K06271]
* tln2a (111582593): talin-2a isoform X1 [K06271]
* ilk (111566051): integrin-linked protein kinase-like [K06272; EC 2.7.11.1]
* 111567890: integrin-linked protein kinase [K06272; EC 2.7.11.1]
* parvaa (111571391): alpha-parvin [K06275]
* parvb (111574140): beta-parvin isoform X1 [K06275]
* parvg (111574141): gamma-parvin [K06275]
* 111581578: integrin alpha-X-like [K06461]
* itgb2 (111588445): integrin beta-2 isoform X1 [K06464]
* 129347289: integrin beta 2 [K06464]
* itga1 (111564855): integrin alpha-1 [K06480]
* itga2.2 (111567829): integrin alpha-2 [K06481]
* itga3b (111570428): integrin alpha-3b isoform X1 [K06482]
* 111583436: integrin alpha-3-like [K06482]
* itga4 (111585668): integrin alpha-4 isoform X1 [K06483]
* itga5 (111581516): integrin alpha-5 [K06484]
* 111588666: integrin alpha-5-like [K06484]
* 111576800: integrin alpha-6-like isoform X1 [K06485]
* 111581177: integrin alpha-6-like [K06485]
* itga6a (111582174): integrin alpha-6 isoform X1 [K06485]
* itgav (111568071): integrin alpha-V [K06487]
* itgb3b (111567286): integrin beta-3b [K06493]
* 111584896: integrin beta-3-like [K06493]
* itgb4 (111570550): integrin beta-4 isoform X3 [K06525]
* vcam1b (111583768): vascular cell adhesion protein 1 [K06527]
* itga7 (111578051): integrin alpha-7 isoform X1 [K06583]
* itga8 (111583897): integrin alpha-8 [K06584]
* itga9 (111567188): integrin alpha-9 [K06585]
* itga10 (111562917): integrin alpha-10 isoform X1 [K06586]
* itga11a (111574590): integrin alpha-11a isoform X1 [K06587]
* itga11b (111575654): integrin alpha-11 isoform X1 [K06587]
* 111575940: integrin beta-5-like [K06588]
* 111578188: integrin beta-5-like [K06588]
* itgb5 (111584773): integrin beta-5 [K06588]
* itgb6 (111564832): integrin beta-6 isoform X1 [K06589]
* itgb8 (111573781): integrin beta-8 isoform X1 [K06591]
* 111571347: nephronectin [K06824]
* npnta (111581105): nephronectin [K06824]
* fbn1 (111565734): fibrillin-1 isoform X1 [K06825]
* mtor (111567358): serine/threonine-protein kinase mTOR [K07203; EC 2.7.11.1]
* rac2 (111577589): ras-related C3 botulinum toxin substrate 2 [K07860]
* rac3b (111565174): ras-related C3 botulinum toxin substrate 3b [K07861]
* col9a1b (111562961): collagen, type IX, alpha 1b [K08131]
* 111565485: collagen type IX alpha [K08131]
* col9a2 (111570263): collagen alpha-2(IX) chain [K08131]
* col9a3 (111574188): collagen alpha-3(IX) chain [K08131]
* col9a1a (111581662): collagen, type IX, alpha 1a [K08131]
* ccndx (111572740): G1/S-specific cyclin-D2 [K10151]
* ccnd2a (111580353): G1/S-specific cyclin-D2 [K10151]
* 111584035: G1/S-specific cyclin-D2 [K10151]
* ccnd3 (111574366): G1/S-specific cyclin-D3 [K10152]
* tgfb1a (111581736): transforming growth factor beta-1-like [K13375]
* thbs1b (111569559): thrombospondin-1 [K16857]
* 111588169: thrombospondin-1-like [K16857]
* 111583097: vascular endothelial growth factor A-like isoform X1 [K16859]
* pgfb (111584551): placenta growth factor [K16859]
* fermt1 (111569675): fermitin family homolog 1 [K17082]
* fermt2 (111573273): fermitin family homolog 2 isoform X1 [K17083]
* fermt3b (111576356): kindlin 3 [K17084]
* pdgfba (111582470): uncharacterized protein si:ch211-79m20.1 [K17386]
* col2a1a (111567037): collagen type II alpha [K19719]
* col2a1b (111578101): collagen type II alpha [K19719]
* nck2a (111572180): NCK adaptor protein 2 [K19862]
* 111575387: LIM and senescent cell antigen-like-containing domain protein 1 isoform X1 [K23354]
* lims1 (111577642): LIM and senescent cell antigen-like-containing domain protein 1 isoform X1 [K23354]
* fras1 (111582857): extracelluar matrix protein FRAS1 [K23379]
* frem1b (111563174): FRAS1-related extracelluar matrix protein 1/2 [K23380]
* frem2b (111563667): FRAS1-related extracelluar matrix protein 1/2 [K23380]
* frem2a (111566016): FRAS1-related extracelluar matrix protein 1/2 [K23380]
* frem1a (111584495): FRAS1-related extracelluar matrix protein 1/2 [K23380]
* flnba (111567354): filamin-B-like [K27392]
* 111569203: filamin-B-like [K27392]
